One subsystem of EMBL GEMs Actinomyces vaccimaxillae DSM 15804, a genome-scale metabolic model of Actinomyces vaccimaxillae DSM 15804: 39 reactions and 21 genes.
The model file names no subsystems; reactions are grouped by the subsystem or pathway that their identifiers have in BiGG, VMH, KEGG or MetaCyc, so a group may be only a fragment of its pathway.

reaction | equation | compartment | EC | gene rule | PMID
4 aminobutyrate reversible transport in via proton symport | 4-Aminobutanoate [extracellular space] + H+ [extracellular space] <=> 4-Aminobutanoate [cytosol] + H+ [cytosol] | several | - | WP_051125769.1 | -
Acetaldehyde reversible transport | Acetaldehyde [extracellular space] <=> Acetaldehyde [cytosol] | several | - | none (spontaneous) | -
N-acetylneuraminate proton symport | N-Acetylneuraminate [extracellular space] + H+ [extracellular space] => N-Acetylneuraminate [cytosol] + H+ [cytosol] | several | - | WP_026459310.1 | -
L alanine reversible transport via proton symport | L-Alanine [extracellular space] + H+ [extracellular space] <=> L-Alanine [cytosol] + H+ [cytosol] | several | - | WP_022867174.1 or WP_022868217.1 or WP_026459489.1 | -
D arabinose reversible transport | D Arabinose [extracellular space] <=> D Arabinose [cytosol] | several | - | - | -
Benzoate transport (diffusion) | Benzoate [extracellular space] <=> Benzoate [cytosol] | several | - | none (spontaneous) | -
Choline transport via proton symport | Choline [extracellular space] + H+ [extracellular space] <=> Choline [cytosol] + H+ [cytosol] | several | - | - | -
CO2 transporter via diffusion | CO2 [extracellular space] <=> CO2 [cytosol] | several | - | none (spontaneous) | -
Cytidine transport in via sodium symport | Cytidine [extracellular space] + Sodium [extracellular space] => Cytidine [cytosol] + Sodium [cytosol] | several | - | - | -
Deoxyadenosine transport in via proton symport | Deoxyadenosine [extracellular space] + H+ [extracellular space] => Deoxyadenosine [cytosol] + H+ [cytosol] | several | - | WP_022868219.1 | -
M-diaminopimelic acid ABC transport | ATP [cytosol] + H2O [cytosol] + Meso-2,6-Diaminoheptanedioate [extracellular space] => Meso-2,6-Diaminoheptanedioate [cytosol] + ADP [cytosol] + H+ [cytosol] + Phosphate [cytosol] | several | - | - | -
D lactate transport via proton symport | H+ [extracellular space] + D-Lactate [extracellular space] <=> H+ [cytosol] + D-Lactate [cytosol] | several | - | WP_022868166.1 | -
Deoxyribose transport via ABC system | ATP [cytosol] + H2O [cytosol] + Deoxyribose [extracellular space] => ADP [cytosol] + H+ [cytosol] + Phosphate [cytosol] + Deoxyribose [cytosol] | several | - | - | -
Deoxyuridine transport in via proton symport | Deoxyuridine [extracellular space] + H+ [extracellular space] => Deoxyuridine [cytosol] + H+ [cytosol] | several | - | - | -
L-fucose transport via proton symport | L-Fucose [extracellular space] + H+ [extracellular space] <=> L-Fucose [cytosol] + H+ [cytosol] | several | - | - | -
Glyceraldehyde facilitated diffusion | D-Glyceraldehyde [extracellular space] <=> D-Glyceraldehyde [cytosol] | several | - | WP_022867463.1 | -
Glycolate transport via proton symport, reversible | Glycolate [extracellular space] + H+ [extracellular space] <=> Glycolate [cytosol] + H+ [cytosol] | several | - | WP_022868166.1 | -
Glycerol transport via channel | Glycerol [cytosol] <=> Glycerol [extracellular space] | several | - | WP_022867463.1 | -
Glycine reversible transport via proton symport | Glycine [extracellular space] + H+ [extracellular space] <=> Glycine [cytosol] + H+ [cytosol] | several | - | WP_022867174.1 or WP_022868217.1 | -
Guanosine transport in via proton symport | Guanosine [extracellular space] + H+ [extracellular space] => Guanosine [cytosol] + H+ [cytosol] | several | - | WP_022868219.1 | -
Guanine reversible transport via proton symport | Guanine [extracellular space] + H+ [extracellular space] => Guanine [cytosol] + H+ [cytosol] | several | - | WP_022867471.1 | -
H2O transport via diffusion | H2O [extracellular space] <=> H2O [cytosol] | several | - | none (spontaneous) | -
H2St | Hydrogen sulfide [extracellular space] <=> Hydrogen sulfide [cytosol] | several | - | none (spontaneous) | -
HCO3 NAt | Sodium [extracellular space] + Bicarbonate [extracellular space] <=> Bicarbonate [cytosol] + Sodium [cytosol] | several | - | - | -
Hypoxanthine reversible transport via proton symport | H+ [extracellular space] + Hypoxanthine [extracellular space] => H+ [cytosol] + Hypoxanthine [cytosol] | several | - | WP_022867471.1 | -
L-idonate transport via proton symport, reversible | H+ [extracellular space] + L-Idonate [extracellular space] <=> H+ [cytosol] + L-Idonate [cytosol] | several | 3.6.3 | WP_022869010.1 | -
Potassium reversible transport  via proton symport | H+ [extracellular space] + Potassium [extracellular space] => H+ [cytosol] + Potassium [cytosol] | several | - | WP_022868557.1 | -
L lactate reversible transport via proton symport | H+ [extracellular space] + L-Lactate [extracellular space] <=> H+ [cytosol] + L-Lactate [cytosol] | several | - | WP_022868166.1 | -
Sodium proton antiporter  HNA is 11 | Sodium [cytosol] + H+ [extracellular space] => H+ [cytosol] + Sodium [extracellular space] | several | - | WP_022867328.1 or WP_022867329.1 or WP_022867330.1 or WP_022867331.1 or WP_026459464.1 or WP_083940716.1 | -
Sodium proton antiporter (H:NA is 1.5) | 2 Sodium [cytosol] + 3 H+ [extracellular space] => 3 H+ [cytosol] + 2 Sodium [extracellular space] | several | - | WP_022868256.1 | -
Ammonia reversible transport | Ammonium [extracellular space] <=> Ammonium [cytosol] | several | - | none (spontaneous) | -
O2 transport  diffusion | O2 [extracellular space] <=> O2 [cytosol] | several | - | none (spontaneous) | -
Phosphate reversible transport via symport | H+ [extracellular space] + Phosphate [extracellular space] <=> H+ [cytosol] + Phosphate [cytosol] | several | - | WP_022868897.1 | -
L proline reversible transport via proton symport | H+ [extracellular space] + L-Proline [extracellular space] <=> H+ [cytosol] + L-Proline [cytosol] | several | - | WP_022867812.1 or WP_026459310.1 | -
Na+/Proline-L symporter | Sodium [extracellular space] + L-Proline [extracellular space] => Sodium [cytosol] + L-Proline [cytosol] | several | - | WP_022867812.1 | -
Spermidine transport out via proton antiport | Spermidine [cytosol] + H+ [extracellular space] => H+ [cytosol] + Spermidine [extracellular space] | several | - | WP_022867472.1 | -
Thiamine transport in via proton symport | H+ [extracellular space] + Thiamin [extracellular space] => H+ [cytosol] + Thiamin [cytosol] | several | - | - | -
Urea transport via facilitate diffusion | Urea [extracellular space] <=> Urea [cytosol] | several | - | WP_022867463.1 | -
Xanthosine transport in via proton symport | H+ [extracellular space] + Xanthosine [extracellular space] <=> H+ [cytosol] + Xanthosine [cytosol] | several | - | WP_022868219.1 | -

Subsystem: Transport, extracellular